S-adenosylmethioninamine biosynthesis in Apis cerana cerana

Class: Amine and polyamine biosynthesis. Proteins placed by automatic annotation (unreviewed entries).

Other members. Genes: APICC_08443 (A0A2A3E767)
